A KEGG organism pathway
Organism: Paraperibacillus marinus (Prokaryotes > Bacteria > Bacilli > Paraperibacillus)
Projected from a reference pathway through KEGG orthologs, so not all of it need apply to this organism.
Only part of this genome's gene assignments is listed here.

[Reaction sequence 1]
1) GDP-mannose => GDP-4-dehydro-6-deoxy-D-mannose. GDP-mannose <=> GDP-4-dehydro-6-deoxy-D-mannose + H2O (R00888, EC 4.2.1.47). Catalysed by GDPmannose 4,6-dehydratase: gmd (V1498_20620).
2) GDP-4-dehydro-6-deoxy-D-mannose => GDP-L-fucose. GDP-L-fucose + NADP+ <=> GDP-4-dehydro-6-deoxy-D-mannose + NADPH + H+ (R05692, EC 1.1.1.271). Catalysed by GDP-L-fucose synthase: fcl (V1498_20625).

[Further reactions]
  D-Fructose => D-Fructose 6-phosphate. ATP + D-Fructose <=> ADP + D-Fructose 6-phosphate (R00760, EC 2.7.1.4). Catalysed by fructokinase: V1498_11525.
  D-Fructose 6-phosphate => D-Fructose 1,6-bisphosphate. ATP + D-Fructose 6-phosphate <=> ADP + D-Fructose 1,6-bisphosphate (R00756, EC 2.7.1.11). Catalysed by 6-phosphofructokinase 1: pfkA (V1498_05135).
  D-Fructose 1,6-bisphosphate => D-Fructose 6-phosphate. D-Fructose 1,6-bisphosphate + H2O <=> D-Fructose 6-phosphate + Orthophosphate (R00762, EC 3.1.3.11). Catalysed by fructose-1,6-bisphosphatase II: glpX (V1498_21175).
  D-Glyceraldehyde 3-phosphate <=> Glycerone phosphate (R01015, EC 5.3.1.1). Catalysed by triosephosphate isomerase (TIM): tpiA (V1498_18880).
  D-Fructose 1-phosphate => D-Fructose 1,6-bisphosphate. ATP + D-Fructose 1-phosphate <=> ADP + D-Fructose 1,6-bisphosphate (R13203, EC 2.7.1.56). Catalysed by 1-phosphofructokinase: pfkB (V1498_09635).
  D-Allose 6-phosphate <=> D-Allulose 6-phosphate (R09030, EC 5.3.1.6). Catalysed by ribose 5-phosphate isomerase B: rpiB (V1498_21110).

The pathway described above: Fructose and mannose metabolism - Paraperibacillus marinus
KEGG pathway pmaf00051
Class: Metabolism > Carbohydrate metabolism

[Modules complete in this genome]
  GDP-L-Fuc biosynthesis, GDP-Man => GDP-L-Fuc (M01016)
